L-valine degradation in Martinezella hainanensis

Class: Amino-acid degradation. Proteins placed by automatic annotation (unreviewed entries).

Member: 3-hydroxyisobutyrate dehydrogenase (EC 1.1.1.31). Genes: GA0061100_10867 (A0A1C3VTY6)
  3-hydroxy-2-methylpropanoate + NAD(+) = 2-methyl-3-oxopropanoate + NADH + H(+) [RHEA:17681]
